Organism: Ananas comosus
Source: MapMan bin assignment (PLAZA 5.0)

Genes assigned to this bin (2):
- Aco003606
- Aco000161

MapMan bin: Enzyme classification > EC_1 oxidoreductases > EC_1.4 oxidoreductase acting on CH-NH2 group of donor
Identifier: 50.1.4
Parent bin: Enzyme classification > EC_1 oxidoreductases
